Organism: Rattus norvegicus (translated from human by orthology)
Evidence: text mining, prediction, high-throughput screens or automatic expansion of pathway diagrams; not curated as such by hand

Text-mined or predicted regulation:
- Phosphorylation at Ser424 by Lrrk2 [REACH, RLIMS-P, Sparser; PMID 27798112, 32683534, 33003340]; Pink1 [REACH, RLIMS-P; PMID 25305081, 32630630]; Ins1 [REACH; PMID 26356530]; A0A8I6G4B8 [REACH; PMID 26356530]; Igf1 [REACH; PMID 32398667]; Eno2 [REACH; PMID 32398667]; Anxa5 [REACH; PMID 24217768]

Target: Hdac3
Identifier: Q6P6W3
Protein name: Histone deacetylase 3